Aminoacyl-tRNA biosynthesis in unclassified Ruminococcaceae (metagenomic species pangenome msp_1163)
Subsystem of Gut microbiome atlas model msp_1163, a genome-scale metabolic model of unclassified Ruminococcaceae (metagenomic species pangenome msp_1163). It holds 17 reactions.
The model file names no subsystems; reactions are grouped by the subsystem or pathway that their identifiers have in BiGG, VMH, KEGG or MetaCyc, so a group may be only a fragment of its pathway.

1. L-Tyrosine:tRNA(Tyr) ligase (AMP-forming), EC 6.1.1.1
   ATP + H+ + L-Tyrosine + tRNA(Tyr) → PPi + AMP + L-Tyrosyl-tRNA(Tyr)  (cytosol)

2. L-Alanine:tRNA(Ala) ligase (AMP-forming), EC 6.1.1.7
   ATP + L-Alanine + H+ + tRNA(Ala) → PPi + AMP + L-Alanyl-tRNA  (cytosol)

3. L-Arginine:tRNA(Arg) ligase (AMP-forming), EC 6.1.1.19
   ATP + L-Arginine + H+ + tRNA(Arg) → PPi + AMP + L-Arginyl-tRNA  (cytosol)

4. L-Asparagine:tRNA(Asn) ligase (AMP-forming), EC 6.1.1.22
   ATP + H+ + L-Asparagine + tRNA(Asn) → PPi + AMP + Asn-tRNA(Asn)  (cytosol)

5. L-Cysteine:tRNA(Cys) ligase (AMP-forming), EC 6.1.1.16
   ATP + H+ + L-Cysteine + tRNA(Cys) → PPi + AMP + L-Cysteinyl-tRNA(Cys)  (cytosol)

6. L-Glutamine:tRNA(Gln) ligase (AMP-forming), EC 6.1.1.18
   ATP + L-Glutamine + H+ + tRNA(Gln) → PPi + AMP + Gln-tRNA(Gln)  (cytosol)

7. Glycine:tRNA(Gly) ligase (AMP-forming), EC 6.1.1.14
   ATP + Glycine + H+ + tRNA(Gly) → PPi + AMP + Glycyl-tRNA(Gly)  (cytosol)

8. L-Histidine:tRNA(His) ligase (AMP-forming), EC 6.1.1.21
   ATP + H+ + L-Histidine + tRNA(His) → PPi + AMP + L-Histidyl-tRNA(His)  (cytosol)

9. L-Isoleucine:tRNA(Ile) ligase (AMP-forming), EC 6.1.1.5
   ATP + H+ + L-Isoleucine + tRNA(Ile) → PPi + AMP + L-Isoleucyl-tRNA(Ile)  (cytosol)

10. L-Leucine:tRNA(Leu) ligase (AMP-forming), EC 6.1.1.4
   ATP + H+ + L-Leucine + tRNA(Leu) → PPi + AMP + L-Leucyl-tRNA  (cytosol)

11. L-Methionine:tRNAMet ligase (AMP-forming), EC 6.1.1.10
   ATP + L-Methionine + H+ + tRNA(Met) → PPi + AMP + L-Methionyl-tRNA  (cytosol)

12. L-Phenylalanine:tRNA(Ala) ligase (AMP-forming), EC 6.1.1.20
   ATP + L-Phenylalanine + H+ + tRNA(Phe) → PPi + AMP + L-Phenylalanyl-tRNA(Phe)  (cytosol)

13. L-Proline:tRNA(Pro) ligase (AMP-forming), EC 6.1.1.15
   ATP + H+ + L-Proline + tRNA(Pro) → PPi + AMP + L-Prolyl-tRNA(Pro)  (cytosol)

14. L-Serine:tRNA(Ser) ligase (AMP-forming), EC 6.1.1.11
   ATP + L-Serine + tRNA(Ser) → PPi + AMP + L-Seryl-tRNA(Ser)  (cytosol)

15. L-Threonine:tRNA(Thr) ligase (AMP-forming), EC 6.1.1.3
   ATP + L-Threonine + tRNA(Thr) → PPi + AMP + L-Threonyl-tRNA(Thr)  (cytosol)

16. L-Valine:tRNAVal ligase (AMP-forming), EC 6.1.1.9
   ATP + H+ + L-Valine + tRNA(Val) → PPi + AMP + L-Valyl-tRNA(Val)  (cytosol)

17. L-Aspartate:tRNA(Asp) ligase (AMP-forming), EC 6.1.1.12, 6.1.1.23
   ATP + L-Aspartate + H+ + tRNA(Asp) → PPi + AMP + L-Aspartyl-tRNA(Asp)  (cytosol)